Butanoate metabolism in Enterobacter cloacae ERR2221157
Subsystem of AGORA2 Enterobacter cloacae ERR2221157, a genome-scale metabolic model of Enterobacter cloacae ERR2221157, version 2.01. It holds 7 reactions and 8 genes.

reaction | equation | compartment | EC | gene rule | PMID
3HBCOAE: (S)-3-Hydroxybutanoyl-coa[c] 3-epimerase | (S)-3-hydroxybutanoyl-CoA(4-) <-> (R)-3-hydroxybutanoyl-CoA(4-) | cytosol | 5.1.2.3 | ERR2221157.contigs.RAST.CDS.2329 or ERR2221157.contigs.RAST.CDS.111 | -
ACLDC: acetolactate decarboxylase | (S)-2-Acetolactate + H+ -> (R)-Acetoin + CO2 | cytosol | 4.1.1.5 | ERR2221157.contigs.RAST.CDS.3452 | -
ACTNDH: acetoin dehydrogenase complex | (R)-Acetoin + CoA + NAD+ <-> Acetaldehyde + Acetyl-CoA + H+ + NADH | cytosol | 2.3.1.190 | - | -
BTDD_RR: R R butanediol dehydrogenase | R R 2 3 Butanediol + NAD+ <-> (R)-Acetoin + H+ + NADH | cytosol | 1.1.1.4 | ERR2221157.contigs.RAST.CDS.3450 | -
ACOAD1: acyl-CoA dehydrogenase (butanoyl-CoA) | crotonoyl-CoA(4-) + H+ + NADH <-> Butanoyl-CoA + NAD+ | cytosol | 1.3.8.1 | ERR2221157.contigs.RAST.CDS.3760 | -
BDH: (R)-3-Hydroxybutanoate:NAD+ oxidoreductase | (R)-3-hydroxybutyrate + NAD+ <-> Acetoacetate + H+ + NADH | cytosol | 1.1.1.30 | ERR2221157.contigs.RAST.CDS.778 | -
SSALxr: succinate-semialdehyde dehydrogenase (NAD), reversible | H2O + NAD+ + Succinic semialdehyde <-> 2 H+ + NADH + Succinate | cytosol | 1.2.1.16, 1.2.1.24 | ERR2221157.contigs.RAST.CDS.4409 or ERR2221157.contigs.RAST.CDS.1461 | -